Cyclin E associated events during G1/S transition

Organism: Gallus gallus
Source: Reactome R-GGA-69202

Inferred computationally, by protein orthology, from the curated human pathway; names of forms and residue numbers follow that pathway's proteins.

Parent pathway: G1/S Transition
Child pathways:
- Phosphorylation of proteins involved in G1/S transition by active Cyclin E:Cdk2 complexes
- SCF(Skp2)-mediated degradation of p27/p21

Steps, following the curated links (steps without a link are placed after those that make their inputs):

Step 1: Formation of Cyclin E:Cdk2 complexes
Equation: CDK2 + CCNE => CCNE:CDK2
Takes place in: cytosol
Where:
  CCNE = any of CCNE1, CCNE2
  CCNE:CDK2 = complex of CDK2, CCNE
Evidence (PubMed): 7799941
Leads to: step 2

Step 2: Translocation of Cyclin E:Cdk2 complex to the nucleus
Equation: CCNE:CDK2 [cytosol] => CCNE:CDK2 [nucleoplasm]
Evidence (PubMed): 11907280
Leads to: step 5, step 3, step 9

Step 3: Phosphorylation of Cyclin E:CDK2 complexes by WEE1
Equation: ATP + CCNE:CDK2 => Cyclin E:p-CDK2 + ADP
Takes place in: nucleoplasm
Enzyme or catalyst: WEE1, protein tyrosine kinase activity (EC 2.7.10.2)
Activators (+): CABLES1
Where:
  Cyclin E:p-CDK2 = complex of Cyclin E, p-CDK2
  Cyclin E = any of CCNE1, CCNE2
  p-CDK2: with phosphorylated residue
Evidence (PubMed): 11585773, 7743995
Leads to: step 4

Step 4: Dephosphorylation of Cyclin E:Cdk2 complexes by Cdc25A
Equation: Cyclin E:p-CDK2 + H2O => Pi + CCNE:CDK2
Takes place in: nucleoplasm
Enzyme or catalyst: CDC25A, phosphoprotein phosphatase activity (EC 3.1.3.55)
Evidence (PubMed): 10454565
Leads to: Phosphorylation of proteins involved in G1/S transition by active Cyclin E:Cdk2 complexes, step 5, step 9

Step 5: CAK-mediated phosphorylation of Cyclin E:Cdk2
Equation: ATP + CCNE:CDK2 => Cyclin E:p-T160-CDK2 + ADP
Takes place in: nucleoplasm
Enzyme or catalyst: CAK, protein serine/threonine kinase activity (EC 2.7.11.-)
Where:
  Cyclin E:p-T160-CDK2 = complex of p-T160-CDK2, Cyclin E
  p-T160-CDK2: with O-phospho-L-threonine at 160
  CAK = complex of MNAT1, CCNH, CDK7
Evidence (PubMed): 7629134
Follows, from another pathway: Degradation of ubiquitinated p27/p21 by the 26S proteasome (in SCF(Skp2)-mediated degradation of p27/p21)
Leads to: step 6, Phosphorylation of proteins involved in G1/S transition by active Cyclin E:Cdk2 complexes

Step 6: Association of Rb with Cyclin E:Cdk2 complexes
Equation: p-S230-RB1 + Cyclin E:p-T160-CDK2 => CCNE:p-T160-CDK2:hypophosphorylated RB1
Takes place in: nucleoplasm
Where:
  p-S230-RB1: with O-phospho-L-serine at 230
  CCNE:p-T160-CDK2:hypophosphorylated RB1 = complex of p-S230-RB1, Cyclin E:p-T160-CDK2
Evidence (PubMed): 9891042, 9482921
Follows, from another pathway: Cyclin D:CDK4/6 phosphorylates RB1 and prevents RB1 binding to E2F1/2/3:DP1/2 complexes (in Cyclin D associated events in G1)
Leads on, in another pathway, to: Cyclin E:CDK2-mediated phosphorylation of RB1 (in Phosphorylation of proteins involved in G1/S transition by active Cyclin E:Cdk2 complexes)

Step 7: Translocation of p27 to the nucleoplasm
Equation: CDKN1B [cytosol] => CDKN1B [nucleoplasm]
Evidence (PubMed): 9632134
Leads to: step 9
Leads on, in another pathway, to: Inactivation of Cyclin A:Cdk2 complexes by p27/p21 (in p53-Dependent G1 DNA Damage Response)

Step 8: Translocation of p21 to the nucleus
Equation: CDKN1A [cytosol] => CDKN1A [nucleoplasm]
Evidence (PubMed): 9632134
Leads to: step 9
Leads on, in another pathway, to: Inactivation of Cyclin A:Cdk2 complexes by p27/p21 (in p53-Dependent G1 DNA Damage Response)

Step 9: Inactivation of Cyclin E:Cdk2 complexes by p27/p21
Equation: p21,p27 + CCNE:CDK2 => Cyclin E:CDK2:CDKN1A,CDKN1B
Takes place in: nucleoplasm
Enzyme or catalyst: p21,p27, cyclin-dependent protein serine/threonine kinase inhibitor activity
Where:
  p21,p27 = any of CDKN1A, CDKN1B
  Cyclin E:CDK2:CDKN1A,CDKN1B = complex of p21,p27, CCNE:CDK2
Evidence (PubMed): 16600864, 16262255, 8242751, 10323868
Leads on, in another pathway, to: Cyclin E/A:Cdk2-mediated phosphorylation of p27/p21 (in SCF(Skp2)-mediated degradation of p27/p21)

Step 10: AKT phosphorylates p21Cip1 and p27Kip1
Equation: p21,p27 + ATP => ADP + p-T-CDKN1A/B
Takes place in: cytosol
Enzyme or catalyst: p-T308,S473-AKT1, protein serine/threonine kinase activity (active unit: p-T308,S473-AKT1) (EC 2.7.11.-)
Where:
  p-T-CDKN1A/B = any of phospho-CDKN1A {O-phospho-L-threonine at 145}, phospho-CDKN1B {O-phospho-L-threonine at 157}
  p-T308,S473-AKT1: with O-phospho-L-threonine at 308, O-phospho-L-serine at 473
Evidence (PubMed): 12244303, 11231573

Participating genes (sub-pathways included) (45): ADRM1, AKT1, CABLES1, CCNA1, CCNA2, CCNE1, CCNE2, CCNH, CDC25A, CDK2, CDK7, CDKN1A, CDKN1B, CKS1B, CUL1, MNAT1, PSMA1, PSMA2, PSMA5, PSMA6, PSMA7, PSMB1, PSMB4, PSMC1, PSMC3, PSMC5, PSMC6, PSMD1, PSMD11, PSMD12, PSMD13, PSMD14, PSMD2, PSMD3, PSMD6, PSMD7, PSMD8, RB1, RCJMB04_2j13, RCJMB04_6b22, RPS27A, SKP2, UBA52, WEE1, cpsmb7